Lysine metabolism in Streptococcus macedonicus ACA DC 198
Subsystem of AGORA2 Streptococcus macedonicus ACA DC 198, a genome-scale metabolic model of Streptococcus macedonicus ACA DC 198, version 2.01. It holds 4 reactions and 3 genes.

1. Acetyl-L,L-diaminopimelate aminotransferase (ACEDIPIT), EC 2.6.1.-
   2-Oxoglutarate + N6-Acetyl-LL-2,6-diaminoheptanedioate <=> N Acetyl L 2 amino 6 oxopimelate + L-glutamate  (cytosol)
   Genes: SMA_RS00220
   MetaNetX MNXR36038

2. N-acetyl-L,L-diaminopimelate deacetylase irreversible (DAPDAi)
   Water + N6-Acetyl-LL-2,6-diaminoheptanedioate => LL-2,6-Diaminoheptanedioate + Acetate  (cytosol)
   Genes: SMA_RS09905

3. diaminopimelate decarboxylase (DAPDC), EC 4.1.1.20
   meso-2,6-Diaminoheptanedioate + proton => Carbon dioxide + L-lysine  (cytosol)
   Genes: SMA_RS08345
   MetaNetX MNXR1430

4. L-2-Amino-6-oxopimelate conversion to 2,3,4,5-Tetrahydrodipicolinate (spontaneous) (L2A6ODs)
   L-2-Amino-6-oxopimelate => Water + proton + 2,3,4,5-Tetrahydrodipicolinate  (cytosol)
   MetaNetX MNXR15641